# Lysine biosynthesis - Rosistilla ulvae
KEGG pathway ruv00300
Organism: Rosistilla ulvae (Prokaryotes > Bacteria > Planctomycetota > Rosistilla)
Derived from the reference map by orthology, which does not show that the pathway is active here.
Class: Metabolism > Amino acid metabolism

Lysine biosynthesis, DAP aminotransferase pathway, aspartate => lysine (module M00527, complete in this genome)
Step 1: L-Aspartate => 4-Phospho-L-aspartate. ATP + L-Aspartate <=> ADP + 4-Phospho-L-aspartate (R00480, EC 2.7.2.4). Catalysed by aspartate kinase: lysC (EC9_34760).
Step 2: 4-Phospho-L-aspartate => L-Aspartate 4-semialdehyde. L-Aspartate 4-semialdehyde + Orthophosphate + NADP+ <=> 4-Phospho-L-aspartate + NADPH + H+ (R02291, EC 1.2.1.11). Catalysed by aspartate-semialdehyde dehydrogenase: asd (EC9_08380).
Step 3: L-Aspartate 4-semialdehyde => (2S,4S)-4-Hydroxy-2,3,4,5-tetrahydrodipicolinate. L-Aspartate 4-semialdehyde + Pyruvate <=> (2S,4S)-4-Hydroxy-2,3,4,5-tetrahydrodipicolinate + H2O (R10147, EC 4.3.3.7). Catalysed by 4-hydroxy-tetrahydrodipicolinate synthase: yagE_1 (EC9_26750), yagE_2 (EC9_32870), dapA_4 (EC9_39910), yagE_3 (EC9_41260), dapA_5 (EC9_45530), dapA_6 (EC9_47030), yagE_5 (EC9_53000).
Step 4: (2S,4S)-4-Hydroxy-2,3,4,5-tetrahydrodipicolinate => 2,3,4,5-Tetrahydrodipicolinate. 2,3,4,5-Tetrahydrodipicolinate + NAD+ + H2O <=> (2S,4S)-4-Hydroxy-2,3,4,5-tetrahydrodipicolinate + NADH + H+ (R04198, EC 1.17.1.8). Catalysed by 4-hydroxy-tetrahydrodipicolinate reductase: dapB (EC9_08940). Alternatively: 2,3,4,5-Tetrahydrodipicolinate + NADP+ + H2O <=> (2S,4S)-4-Hydroxy-2,3,4,5-tetrahydrodipicolinate + NADPH + H+ (R04199, EC 1.17.1.8). Catalysed by 4-hydroxy-tetrahydrodipicolinate reductase: dapB.
Step 5: 2,3,4,5-Tetrahydrodipicolinate <=> LL-2,6-Diaminoheptanedioate. LL-2,6-Diaminoheptanedioate + 2-Oxoglutarate <=> 2,3,4,5-Tetrahydrodipicolinate + L-Glutamate + H2O (R07613, EC 2.6.1.83). Catalysed by LL-diaminopimelate aminotransferase: dapL (EC9_45240).
Step 6: LL-2,6-Diaminoheptanedioate <=> meso-2,6-Diaminoheptanedioate (R02735, EC 5.1.1.7). Catalysed by diaminopimelate epimerase: dapF (EC9_35720).
Step 7: meso-2,6-Diaminoheptanedioate => L-Lysine. meso-2,6-Diaminoheptanedioate <=> L-Lysine + CO2 (R00451, EC 4.1.1.20). Catalysed by diaminopimelate decarboxylase: lysA_1 (EC9_00040), lysA_2 (EC9_12120), lysA_3 (EC9_17950).

Further reactions
2-Oxoadipate <=> L-2-Aminoadipate. L-2-Aminoadipate + 2-Oxoglutarate <=> 2-Oxoadipate + L-Glutamate (R01939, EC 2.6.1.39). Catalysed by 2-aminoadipate transaminase: lysN (EC9_06930).
N-Succinyl-2-L-amino-6-oxoheptanedioate <=> N-Succinyl-LL-2,6-diaminoheptanedioate. N-Succinyl-LL-2,6-diaminoheptanedioate + 2-Oxoglutarate <=> N-Succinyl-2-L-amino-6-oxoheptanedioate + L-Glutamate (R04475, EC 2.6.1.17). Catalysed by acetylornithine/N-succinyldiaminopimelate aminotransferase: argD_1 (EC9_30570).
meso-2,6-Diaminoheptanedioate => UDP-N-acetylmuramoyl-L-alanyl-gamma-D-glutamyl-meso-2,6-diaminopimelate. ATP + UDP-N-acetylmuramoyl-L-alanyl-D-glutamate + meso-2,6-Diaminoheptanedioate <=> ADP + Orthophosphate + UDP-N-acetylmuramoyl-L-alanyl-gamma-D-glutamyl-meso-2,6-diaminopimelate (R02788, EC 6.3.2.13). Catalysed by UDP-N-acetylmuramoyl-L-alanyl-D-glutamate--2,6-diaminopimelate ligase: EC9_42730.
L-Homoserine <=> L-Aspartate 4-semialdehyde. L-Homoserine + NAD+ <=> L-Aspartate 4-semialdehyde + NADH + H+ (R01773, EC 1.1.1.3). Catalysed by homoserine dehydrogenase: hom (EC9_48150).
L-Homoserine <=> L-Aspartate 4-semialdehyde. L-Homoserine + NADP+ <=> L-Aspartate 4-semialdehyde + NADPH + H+ (R01775, EC 1.1.1.3). Catalysed by homoserine dehydrogenase: hom.

Compounds on the reference map, across all species
Acetyl-CoA; 2-Oxoglutarate; L-Lysine; L-Aspartate; L-Homoserine; 2-Oxoadipate; L-Aspartate 4-semialdehyde; N6-(L-1,3-Dicarboxypropyl)-L-lysine; LL-2,6-Diaminoheptanedioate; meso-2,6-Diaminoheptanedioate; L-2-Aminoadipate; (R)-2-Hydroxybutane-1,2,4-tricarboxylate; 4-Phospho-L-aspartate; L-2-Amino-6-oxoheptanedioate; 2,3,4,5-Tetrahydrodipicolinate; (Z)-But-1-ene-1,2,4-tricarboxylate; L-2-Aminoadipate 6-semialdehyde; N6-Acetyl-LL-2,6-diaminoheptanedioate; N-Succinyl-LL-2,6-diaminoheptanedioate; N-Succinyl-2-L-amino-6-oxoheptanedioate; UDP-N-acetylmuramoyl-L-alanyl-gamma-D-glutamyl-meso-2,6-diaminopimelate; UDP-N-acetylmuramoyl-L-alanyl-D-glutamyl-6-carboxy-L-lysyl-D-alanyl-D-alanine; alpha-Aminoadipoyl-S-acyl enzyme; N-Acetyl-L-2-amino-6-oxopimelate; L-2-Aminoadipate adenylate; Homoisocitrate; L-Pyrrolysine; LysW-gamma-L-alpha-aminoadipate; LysW-gamma-L-alpha-aminoadipyl 6-phosphate; LysW-gamma-L-alpha-aminoadipate 6-semialdehyde; LysW-gamma-L-lysine; (2S,4S)-4-Hydroxy-2,3,4,5-tetrahydrodipicolinate; (2R,3R)-3-Methylornithine; (2R,3R)-3-Methylornithinyl-N6-lysine; (2R,3R)-3-Methylglutamyl-5-semialdehyde-N6-lysine

Modules complete in this genome
Lysine biosynthesis, DAP aminotransferase pathway, aspartate => lysine (M00527)

Related pathways
Glycolysis / Gluconeogenesis; Citrate cycle (TCA cycle); Alanine, aspartate and glutamate metabolism; Glycine, serine and threonine metabolism; Lysine degradation; Peptidoglycan biosynthesis; Pyruvate metabolism
